A KEGG organism pathway
Organism: Shewanella benthica (Prokaryotes > Bacteria > other Gammaproteobacteria > Shewanella)
Genes are placed on KEGG's reference pathway by orthology. The organism may not use every step.

## Reaction sequence 1
1. D-Glucose 1-phosphate => dTDP-glucose. dTTP + D-Glucose 1-phosphate <=> Diphosphate + dTDP-glucose (R02328, EC 2.7.7.24). Catalysed by glucose-1-phosphate thymidylyltransferase: rmlA (SHEWBE_3481), rmlA (SHEWBE_3522).
2. dTDP-glucose => dTDP-4-oxo-6-deoxy-D-glucose. dTDP-glucose <=> dTDP-4-oxo-6-deoxy-D-glucose + H2O (R06513, EC 4.2.1.46). Catalysed by dTDP-glucose 4,6-dehydratase: rmlB (SHEWBE_3523), rmlB (SHEWBE_0687).
3. dTDP-4-oxo-6-deoxy-D-glucose <=> dTDP-4-dehydro-beta-L-rhamnose (R06514, EC 5.1.3.13). Catalysed by dTDP-4-dehydrorhamnose 3,5-epimerase: rmlC (SHEWBE_3520), rmlC (SHEWBE_0688).
4. dTDP-4-dehydro-beta-L-rhamnose => dTDP-L-rhamnose. dTDP-L-rhamnose + NADP+ <=> dTDP-4-dehydro-beta-L-rhamnose + NADPH + H+ (R02777, EC 1.1.1.133). Catalysed by dTDP-4-dehydrorhamnose reductase: rmlD (SHEWBE_3521), SHEWBE_3619, rfbD (SHEWBE_0686).

## Reaction sequence 2
1. UDP-N-acetyl-alpha-D-glucosamine <=> UDP-N-acetyl-D-mannosamine (R00420, EC 5.1.3.14). Catalysed by UDP-N-acetylglucosamine 2-epimerase (non-hydrolysing): rffE (SHEWBE_3531).
2. UDP-N-acetyl-D-mannosamine => UDP-N-acetyl-D-mannosaminouronate. UDP-N-acetyl-D-mannosamine + 2 NAD+ + H2O <=> UDP-N-acetyl-D-mannosaminouronate + 2 NADH + 2 H+ (R03317, EC 1.1.1.336). Catalysed by UDP-N-acetyl-D-mannosaminuronic acid dehydrogenase: rffD (SHEWBE_3530).

## Reaction sequence 3 (genes listed for only part of it)
1. UDP-N-acetyl-alpha-D-glucosamine => N-Acetyl-D-mannosamine. UDP-N-acetyl-alpha-D-glucosamine + H2O <=> N-Acetyl-D-mannosamine + UDP (R00414, EC 3.2.1.183). Catalysed by UDP-N-acetylglucosamine 2-epimerase (hydrolysing): siaA (SHEWBE_0695).
2. N-Acetyl-D-mannosamine => N-Acetylneuraminate. N-Acetylneuraminate + Orthophosphate <=> N-Acetyl-D-mannosamine + Phosphoenolpyruvate + H2O (R01804, EC 2.5.1.56). Catalysed by N-acetylneuraminate synthase: siaC (SHEWBE_0694).
3. N-Acetylneuraminate <=> CMP-N-acetylneuraminate. Reaction R01117. No gene is listed for this step.

## Further reactions
  UDP-N-acetyl-alpha-D-glucosamine => UDP-2-acetamido-2,6-dideoxy-beta-L-arabino-hexos-4-ulose. UDP-N-acetyl-alpha-D-glucosamine <=> UDP-2-acetamido-2,6-dideoxy-beta-L-arabino-hexos-4-ulose + H2O (R09697, EC 4.2.1.115). Catalysed by UDP-N-acetylglucosamine 4,6-dehydratase: pseB (SHEWBE_3621).
  UDP-glucose => UDP-glucuronate. UDP-glucose + H2O + 2 NAD+ <=> UDP-glucuronate + 2 NADH + 2 H+ (R00286, EC 1.1.1.22). Catalysed by UDPglucose 6-dehydrogenase: ugd (SHEWBE_3504).
  N-Acetyl-D-mannosamine 6-phosphate <=> N-Acetylneuraminate 9-phosphate. N-Acetylneuraminate 9-phosphate + Orthophosphate <=> N-Acetyl-D-mannosamine 6-phosphate + Phosphoenolpyruvate + H2O (R04435, EC 2.5.1.56). Catalysed by N-acetylneuraminate synthase: siaC.
  Pseudaminic acid => CMP-pseudaminic acid. Pseudaminic acid + CTP <=> CMP-pseudaminic acid + Diphosphate (R09843, EC 2.7.7.81). Catalysed by pseudaminic acid cytidylyltransferase: pseF (SHEWBE_3620).
  D-Mannose 1-phosphate <=> GDP-mannose. GTP + D-Mannose 1-phosphate <=> Diphosphate + GDP-mannose (R00885, EC 2.7.7.13). Catalysed by mannose-1-phosphate guanylyltransferase: cpsB (SHEWBE_0152).
  D-Glucose 1-phosphate <=> UDP-glucose. UTP + D-Glucose 1-phosphate <=> Diphosphate + UDP-glucose (R00289, EC 2.7.7.9). Catalysed by UTP--glucose-1-phosphate uridylyltransferase: galU (SHEWBE_3462), galU (SHEWBE_3509).
  N-Acetyl-alpha-D-glucosamine 1-phosphate => UDP-N-acetyl-alpha-D-glucosamine. UTP + N-Acetyl-alpha-D-glucosamine 1-phosphate <=> Diphosphate + UDP-N-acetyl-alpha-D-glucosamine (R00416, EC 2.7.7.23). Catalysed by bifunctional UDP-N-acetylglucosamine pyrophosphorylase / glucosamine-1-phosphate N-acetyltransferase: glmU (SHEWBE_0525).

## Other genes on the map
  galE (SHEWBE_3463): UDP-galactose-4-epimerase [K01784; EC 5.1.3.2]
  rfbK (SHEWBE_0153): Phosphomannomutase [K01840; EC 5.4.2.8]
  SHEWBE_2085: putative phosphomannomutase [K01840; EC 5.4.2.8]

## Compounds on the reference map, across all species
UDP-glucose; UDP-N-acetyl-alpha-D-glucosamine; UDP-alpha-D-galactose; D-Fructose 6-phosphate; GDP-mannose; D-Glucose 1-phosphate; CMP-N-acetylneuraminate; UDP-glucuronate; UDP-N-acetyl-D-galactosamine; N-Acetylneuraminate; D-Mannose 6-phosphate; GDP-L-fucose; CDP-glucose; UDP-D-galacturonate; D-Mannose 1-phosphate; N-Acetyl-D-mannosamine; dTDP-4-dehydro-beta-L-rhamnose; dTDP-glucose; UDP-N-acetyl-D-mannosamine; CDP-4-dehydro-6-deoxy-D-glucose; GDP-4-dehydro-6-deoxy-D-mannose; CDP-abequose; UDP-L-iduronate; GDP-6-deoxy-D-talose; GDP-6-deoxy-D-mannose; dTDP-6-deoxy-beta-L-talose; dTDP-L-rhamnose; CDP-3,6-dideoxy-D-glucose; CDP-3,6-dideoxy-D-mannose; UDP-alpha-D-galactofuranose; dTDP-4-amino-4,6-dideoxy-D-glucose; CDP-4-dehydro-3,6-dideoxy-D-glucose; dTDP-4-amino-4,6-dideoxy-D-galactose; N-Acetyl-alpha-D-glucosamine 1-phosphate; UDP-N-acetyl-2-amino-2-deoxy-D-glucuronate; UDP-2-acetamido-4-dehydro-2,6-dideoxyglucose; UDP-2-acetamido-4-amino-2,4,6-trideoxy-alpha-D-glucose; dTDP-4-acetamido-4,6-dideoxy-D-glucose; UDP-N-acetyl-D-mannosaminouronate; dTDP-D-fucose; dTDP-4-oxo-6-deoxy-D-glucose; dTDP-3-oxo-6-deoxy-D-glucose; dTDP-3-amino-3,6-dideoxy-D-glucose; UDP-N-acetyl-D-galactosaminuronic acid; CDP-4-dehydro-3,6-dideoxy-D-glucose epimer; CDP-ascarylose; UDP-2,3-diacetamido-2,3-dideoxy-alpha-D-glucuronate; UDP-2,3-diacetamido-2,3-dideoxy-alpha-D-mannuronate; UDP-2-acetamido-2,6-dideoxy-beta-L-arabino-hexos-4-ulose; dTDP-3-amino-3,6-dideoxy-alpha-D-galactopyranose; dTDP-3-dehydro-6-deoxy-alpha-D-galactopyranose; UDP-4-amino-4,6-dideoxy-N-acetyl-beta-L-altrosamine; UDP-2,4-bis(acetamido)-2,4,6-trideoxy-beta-L-altropyranose; 2,4-Bis(acetamido)-2,4,6-trideoxy-beta-L-altropyranose; Pseudaminic acid; CMP-pseudaminic acid; dTDP-3-acetamido-3,6-dideoxy-alpha-D-galactopyranose; UDP-2-acetamido-3-amino-2,3-dideoxy-alpha-D-glucuronate; UDP-2-acetamido-2-deoxy-alpha-D-ribo-hex-3-uluronate; dTDP-4-acetamido-4,6-dideoxy-alpha-D-galactose; GDP-4-dehydro-3,6-dideoxy-alpha-D-mannose; GDP-beta-L-colitose; GDP-4-amino-4,6-dideoxy-alpha-D-mannose; GDP-4-acetamido-4,6-dideoxy-alpha-D-mannose; dTDP-alpha-D-fucofuranose; UDP-2-acetamido-2,6-dideoxy-beta-L-talose; UDP-2-acetamido-2,6-dideoxy-beta-L-lyxo-4-hexulose; UDP-N-acetyl-beta-L-fucosamine; UDP-2-acetamido-2-deoxy-alpha-D-galacturonamide; UDP-2,3-dideoxy-2-acetamido-3-acetamidino-alpha-D-mannuronic acid; UDP-2-acetamido-4-(D-alanylamino)-2,4,6-trideoxy-alpha-D-glucopyranose; UDP-2-acetamido-4-(D-alanylamino)-2,4,6-trideoxy-alpha-D-mannopyranose; 2-Acetamido-4-(D-alanylamino)-2,4,6-trideoxy-D-mannopyranose; 5-N-Acetyl-7-N-(D-alanyl)-legionaminic acid; CMP-5-N-acetyl-7-N-(D-alanyl)-legionaminic acid; UDP-2,4-diacetamido-2,4,6-trideoxy-beta-L-idose; UDP-2,4-diacetamido-2,4,6-trideoxy-beta-L-gulose; 2,4-Diacetamido-2,4,6-trideoxy-beta-L-gulose; 5,7-Diacetamido-3,5,7,9-tetradeoxy-L-glycero-D-galacto-non-2-ulosonic acid; CMP-5,7-diacetamido-3,5,7,9-tetradeoxy-L-glycero-D-galacto-non-2-ulosonic acid; dTDP-3-acetamido-3,6-dideoxy-alpha-D-glucose; UDP-2-acetamido-2,6-dideoxy-beta-L-mannose; UDP-2-acetamido-2,6-dideoxy-beta-L-glucose; UDP-2-acetamido-2,6-dideoxy-alpha-D-galactose; UDP-2-acetamido-2,6-dideoxy-alpha-D-glucose; UDP-2,6-dideoxy-2-acetamidino-beta-L-galactose; UDP-4-amino-4,6-dideoxy-N-acetyl-beta-L-idosamine; GDP-N-formyl-alpha-D-perosamine; UDP-2-acetamido-4-amino-2,4,6-trideoxy-D-galactose; UDP-2-acetamido-2-deoxy-L-altruronic acid

Name of this pathway: O-Antigen nucleotide sugar biosynthesis - Shewanella benthica
KEGG pathway sbk00541
Class: Metabolism > Glycan biosynthesis and metabolism

The O-antigen is a repetitive glycan polymer with a repeat unit of two to six sugar residues, and comprises the outermost and immunogenic domain of the lipopolysaccharide (map00540). Most of the sugar residues are derived from nucleotide sugars and the genes for their biosynthesis seem to be well conserved among Gram-negative bacterial species. They include UDP-sugars synthesized from Glc-1P via UDP-Glc or from GlcNAc-1P via UDP-GlcNAc, GDP-sugars synthesized from Fru-6P via GDP-Man, and dTDP-sugars and CDP-sugars synthesized from Glc-1P via dTDP-Glc and CDP-Glc, respectively. CMP-sugars are also synthesized from UDP-GlcNAc. The O-antigen nucleotide sugar biosynthesis genes often form gene clusters with glycosyltransferase genes and other processing genes such as for translocation and polymerization.

## Modules complete in this genome
  CMP-KDO biosynthesis, ribulose-5P => CMP-KDO (M00063)
  dTDP-L-Rha biosynthesis, Glc-1P => dTDP-L-Rha (M00793)
  UDP-ManNAcA biosynthesis, UDP-GlcNAc => UDP-ManNAcA (M01014)

## Related pathways
  Amino sugar and nucleotide sugar metabolism
